Non-phosphorylated Entner-Doudoroff pathway in Candidatus Nitrosacidococcus tergens

Genome GCF_902810445.1 (Gammaproteobacteria); 2 of 11 orthologous groups present.

- Gdh, Glucose 1-dehydrogenase (COG1063; EC 1.1.1.47): NSCAC_RS05685 (WP_197743877.1, 392 aa)
- GntF, Gluconate kinase (COG1070; EC 2.7.1.12): NSCAC_RS04685 (WP_197743706.1, 430 aa)
Not found in this genome: Gld (COG2303), Gnl (COG3386), GntK (COG3265), Gad (COG4948), CutA (COG1529), CutB (COG1319), CutC (COG2080), GckA (COG2379), GarK (COG1929)
